Flagellar assembly - Lysobacter capsici
KEGG pathway lcp02040
Organism: Lysobacter capsici (Prokaryotes > Bacteria > other Gammaproteobacteria > Lysobacter)
Projected from a reference pathway through KEGG orthologs, so not all of it need apply to this organism.
Class: Cellular Processes > Cell motility

[Genes]
* fliE (LC55x_1469): flagellar hook-basal body complex protein FliE [K02408]
* fliF (LC55x_1470): flagellar M-ring protein FliF [K02409]
* LC55x_1472: flagellar assembly FliH family protein [K02411]
* LC55x_1473: ATPase FliI/YscN family protein [K02412; EC 7.4.2.8]
* LC55x_1479: surface presentation of antigens family protein [K02417]
* LC55x_0233: flagellar biosynthesis, FliO family protein [K02418]
* fliP (LC55x_1481): flagellar biosynthetic protein FliP [K02419]
* LC55x_1458: bacterial export, 3 family protein [K02420]
* LC55x_1459: bacterial export, 1 family protein [K02421]
* flhA (LC55x_1461): flagellar biosynthesis protein flhA [K02400]
* LC55x_1460: flhB HrpN YscU SpaS family protein [K02401]
* flgA (LC55x_1464): flagella basal body P-ring formation protein FlgA [K02386]
* LC55x_1467: hypothetical protein [K02387]
* LC55x_1468: flagellar basal body rod FlgEFG C-terminal family protein [K02388]
* LC55x_1476: flagellar hook capping - N-terminal region family protein [K02389]
* LC55x_1477: flagellar hook-basal body family protein [K02390]
* LC55x_1462: flagellar hook-basal body family protein [K02391]
* flgG (LC55x_1463): flagellar basal-body rod protein FlgG [K02392]
* LC55x_1465: flagellar L-ring family protein [K02393]
* LC55x_1466: flagellar P-ring family protein [K02394]
* rpoD (LC55x_4911): RNA polymerase sigma factor RpoD [K03086]
* rpoN (LC55x_1323): RNA polymerase sigma-54 factor [K03092]
* LC55x_1482: RNA polymerase sigma factor, sigma-70 family protein [K02405]
